MapMan bin: RNA processing > pre-mRNA splicing > spliceosome-associated non-snRNP MOS4-associated complex (MAC) > associated components > component Bud31
Species: Pisum sativum
Database: MapMan bin assignment (PLAZA 5.0)
Identifier: 16.2.5.2.9
Parent bin: RNA processing > pre-mRNA splicing > spliceosome-associated non-snRNP MOS4-associated complex (MAC) > associated components

Genes assigned to this bin (2):
- Psat4g031600
- Psat7g075360
